Tricarboxylic acid cycle in Pedionomus torquatus

Class: Carbohydrate metabolism. Proteins placed by automatic annotation (unreviewed entries).

Sub-pathway: isocitrate from oxaloacetate
Step 2 of 2: aconitate hydratase (EC 4.2.1.3). Genes: Aco2 (PEDTOR_R03965, A0A7K6NI91)
  citrate = D-threo-isocitrate [RHEA:10336]

Sub-pathway: succinate from succinyl-CoA (ligase route)
Step 1 of 1: succinate--CoA ligase (ADP-forming) (EC 6.2.1.5). Genes: Sucla2 (PEDTOR_R05557, A0A7K6P0U0)
  succinate + ATP + CoA = succinyl-CoA + ADP + phosphate [RHEA:17661]
Step 1 of 1: succinate--CoA ligase (GDP-forming) (EC 6.2.1.4). Genes: Suclg2 (PEDTOR_R03841, A0A7K6NZJ1)
  GTP + succinate + CoA = succinyl-CoA + GDP + phosphate [RHEA:22120]

Sub-pathway: fumarate from succinate (eukaryal route)
Step 1 of 1: succinate dehydrogenase (EC 1.3.5.1). Genes: Sdhb (PEDTOR_R07558, A0A7K6MZR6)
  a quinone + succinate = fumarate + a quinol [RHEA:40523]

Sub-pathway: (S)-malate from fumarate
Step 1 of 1: fumarate hydratase (EC 4.2.1.2). Genes: Fh (PEDTOR_R10433, A0A7K6N282)
  (S)-malate = fumarate + H2O [RHEA:12460]
